L-phenylalanine biosynthesis in Photobacterium chitinilyticum

Class: Amino-acid biosynthesis. Proteins placed by automatic annotation (unreviewed entries).

Sub-pathway: phenylpyruvate from prephenate
Step 1 of 1: prephenate dehydratase (EC 4.2.1.51); chorismate mutase (EC 5.4.99.5). Genes: pheA (EDI28_24690, A0A444JIN7)
  prephenate + H(+) = 3-phenylpyruvate + CO2 + H2O [RHEA:21648]
  chorismate = prephenate [RHEA:13897]
